Ribosome 30S subunit in Loktanella salsilacus 1A07899

Genome GCF_024206795.1 (Alphaproteobacteria); 21 of 21 orthologous groups present.

- RpsA, Ribosomal protein S1 (COG0539): KBW81_RS03815 (WP_245754187.1, 553 aa)
- RpsB, Ribosomal protein S2 (COG0052): KBW81_RS08260 (WP_090191122.1, 255 aa)
- RpsC, Ribosomal protein S3 (COG0092): KBW81_RS00920 (WP_090189707.1, 238 aa)
- RpsD, Ribosomal protein S4 or related protein (COG0522): KBW81_RS13725 (WP_090185603.1, 206 aa)
- RpsE, Ribosomal protein S5 (COG0098): KBW81_RS00995 (WP_090189681.1, 201 aa)
- RpsF, Ribosomal protein S6 (COG0360): KBW81_RS08995 (WP_090187504.1, 117 aa)
- RpsG, Ribosomal protein S7 (COG0049): KBW81_RS00860 (WP_090191914.1, 156 aa)
- RpsH, Ribosomal protein S8 (COG0096): KBW81_RS00980 (WP_090189686.1, 130 aa)
- RpsI, Ribosomal protein S9 (COG0103): KBW81_RS08505 (WP_090187712.1, 167 aa)
- RpsJ, Ribosomal protein S10 (COG0051): KBW81_RS00880 (WP_056032218.1, 103 aa)
- RpsK, Ribosomal protein S11 (COG0100): KBW81_RS01030 (WP_072858530.1, 130 aa)
- RpsL, Ribosomal protein S12 (COG0048): KBW81_RS00855 (WP_090191912.1, 123 aa)
- RpsM, Ribosomal protein S13 (COG0099): KBW81_RS01025 (WP_090189672.1, 122 aa)
- RpsN, Ribosomal protein S14 (COG0199): KBW81_RS00975 (WP_090189688.1, 101 aa)
- RpsO, Ribosomal protein S15P/S13E (COG0184): KBW81_RS00065 (WP_090190203.1, 89 aa)
- RpsP, Ribosomal protein S16 (COG0228): KBW81_RS14410 (WP_175499181.1, 132 aa)
- RpsQ, Ribosomal protein S17 (COG0186): KBW81_RS00955 (WP_090189694.1, 76 aa)
- RpsR, Ribosomal protein S18 (COG0238): KBW81_RS09000 (WP_090187501.1, 75 aa)
- RpsS, Ribosomal protein S19 (COG0185): KBW81_RS00910 (WP_090189711.1, 92 aa)
- RpsT, Ribosomal protein S20 (COG0268): KBW81_RS16500 (WP_090190227.1, 87 aa)
- RpsU, Ribosomal protein S21 (COG0828): KBW81_RS00580 (WP_072857096.1, 68 aa)
